# Protein modification > phosphorylation > TKL protein kinase superfamily > protein kinase (LRR-VII)

Organism: Punica granatum
Source: MapMan bin assignment (PLAZA 5.0)

Genes assigned to this bin (7):
PGR031G2554, PGR031G2828, PGR031G2876, PGR042G3826, PGR119G0835, PGR142G1455, PGR142G2978

Identifier: 18.4.1.7
Parent bin: Protein modification > phosphorylation > TKL protein kinase superfamily
